phenylpropanoid biosynthesis

Organism: Arabidopsis halleri
Source: AhalleriCyc enzyme list, placed on PMN pathways by enzyme name (computationally predicted pathway/genome database)

Identifier: PWY-361
Synonyms: monolignol biosynthesis; monolignols biosynthesis; lignin biosynthesis
Pathway class: Lignin Biosynthesis; Secondary Cell Wall
Linked pathways: NADPH -> (S)-malate + NADP+ => pyruvate + CO2 + NADPH; sinapaldehyde -> ferulate and sinapate biosynthesis; coniferaldehyde -> monolignol glucosides biosynthesis -> ferulate and sinapate biosynthesis; 4-coumarate -> phenylpropanoid biosynthesis, initial reactions
Evidence in the reference record: experimental
References: PMID 14503002, 11960740

Summary (from the reference record of this pathway):
Lignin is a three dimensional polymer of phenylpropanoid alcohols (monolignols). Lignin is always associated with cell wall cellulose and hemicellulose, and provides mechanical rigidity to plant-supporting and plant-conducting tissues. There are three monolignols, p-coumaryl alcohol, coniferyl alcohol, and sinapyl alcohol. The relative amounts of these monolignols found in lignin show plant specificity. Gymnosperm lignins contain mainly coniferyl alcohol, angiosperm lignins contain both coniferyl alcohol and sinapyl alcohol, whereas all three types of monolignols are found within lignins of grasses. The transport of monolignols to the cell wall and their lignification to lignin is poorly understood. These events possibly involve glucosylation. Lignification is possibly catalyzed by peroxidase. In the past decade, the lignin biosynthesis pathway has been redrawn several times based on new genetic and biochemical evidences. The pathway depicted here only illustrates the major routes to lignin monomers.

Reactions in order:
1. 4-coumarate + coenzyme A + ATP => (E)-4-coumaroyl-CoA + AMP + diphosphate (EC 6.2.1.12; 4-COUMARATE--COA-LIGASE-RXN)
   enzyme: 4-coumarate--CoA ligase, encoded by Ah1G50220, Ah6G39870, Ah3G25850, Ah3G25860, Ah2G13360
2. L-quinate + (E)-4-coumaroyl-CoA => trans-5-O-(4-coumaroyl)-D-quinate + coenzyme A (EC 2.3.1.133; RXN-2601)
   enzyme: hydroxycinnamoyl-CoA quinate hydroxycinnamoyltransferase, encoded by Ah8G24100
3. H+ + trans-5-O-(4-coumaroyl)-D-quinate + dioxygen + NADPH => chlorogenate + H2O + NADP+ (EC 1.14.13.36; 1.14.13.36-RXN)
   enzyme: trans-5-O-(4-coumaroyl)-D-quinate,NADPH:oxygen oxidoreductase (3-hydroxylating), encoded by Ah4G29030, Ah6G10510
4. chlorogenate + coenzyme A <=> (E)-caffeoyl-CoA + L-quinate (EC 2.3.1; RXN-2622)
   no enzyme is linked to this step in the database
5. shikimate + (E)-4-coumaroyl-CoA => 4-coumaroylshikimate + coenzyme A (EC 2.3.1.133; 2.3.1.133-RXN)
   enzyme: shikimate O-hydroxycinnamoyltransferase, encoded by Ah2G13670, Ah6G25810, Ah8G34350, Ah8G34370, Ah6G00770, Ah4G27840, Ah5G19500, Ah5G19470, Ah5G19480, Ah8G08270, Ah1G55310, Ah6G08480, Ah6G08500
   follows step 1
6. 4-coumaroylshikimate + NADPH + dioxygen + H+ => 5-O-caffeoylshikimate + NADP+ + H2O (EC 1.14.13.36; RXN-2581)
   enzyme: p-coumaroyl ester 3'-hydroxylase, encoded by Ah4G29030, Ah6G10510
7. 5-O-caffeoylshikimate + coenzyme A => (E)-caffeoyl-CoA + shikimate (EC 2.3.1; RXN-2621)
   no enzyme is linked to this step in the database
8. S-adenosyl-L-methionine + (E)-caffeoyl-CoA => H+ + feruloyl-CoA + S-adenosyl-L-homocysteine (EC 2.1.1.104; CAFFEOYL-COA-O-METHYLTRANSFERASE-RXN)
   enzyme: caffeoyl-CoA O-methyltransferase, encoded by Ah2G18080, Ah2G18090, Ah7G05090, Ah7G14840, Ah1G30530, Ah5G34010, Ah5G34020
   follows step 4
9. H+ + feruloyl-CoA + NADPH => coniferaldehyde + NADP+ + coenzyme A (EC 1.2.1.44; RXN-1106)
   enzyme: cinnamoyl-CoA reductase, encoded by Ah4G04200, Ah4G19450, Ah7G09560
   enzyme: Cinnamoyl-CoA reductase, encoded by Ah1G18500, Ah2G28310, Ah2G32610, Ah8G24880, Ah6G16020
10. H+ + coniferaldehyde + NADPH + dioxygen => 5-hydroxy-coniferaldehyde + NADP+ + H2O (EC 1.14.13; RXN-1142)
   enzyme: coniferyl aldehyde 5-hydroxylase, encoded by Ah3G43840, Ah2U00980, Ah7G02260
11. S-adenosyl-L-methionine + 5-hydroxy-coniferaldehyde => H+ + S-adenosyl-L-homocysteine + sinapaldehyde (EC 2.1.1.68; RXN-1143)
   no enzyme is linked to this step in the database
12. sinapaldehyde + NADPH + H+ => sinapyl alcohol + NADP+ (EC 1.1.1.195; RXN-1125)
   enzyme: Cinnamyl-alcohol dehydrogenase, encoded by Ah6G21420, Ah7G00040, Ah4G01060, Ah2G23770, Ah7G00060, Ah7G00050, Ah7G04880, Ah4G21030, Ah1G35620, Ah8G05570, Ah8G05590, Ah3G23600, Ah2G11440
13. coniferaldehyde + NADPH + H+ => coniferyl alcohol + NADP+ (EC 1.1.1.195, 1.1.1.194; RXN-2602)
   enzyme: Cinnamyl-alcohol dehydrogenase, encoded by Ah6G21420, Ah7G00040, Ah4G01060, Ah2G23770, Ah7G00060, Ah7G00050, Ah7G04880, Ah4G21030, Ah1G35620, Ah8G05570, Ah8G05590, Ah3G23600, Ah2G11440
   enzyme: coniferyl alcohol dehydrogenase, encoded by Ah2U01360
   follows step 9
14. (E)-4-coumaroyl-CoA + NADPH + H+ => 4-coumaraldehyde + NADP+ + coenzyme A (EC 1.2.1.44; RXN-1101)
   enzyme: coumaroyl coenzyme A reductase, encoded by Ah4G04200
   follows step 1
15. 4-coumaraldehyde + NADPH + H+ => 4-coumaryl alcohol + NADP+ (EC 1.1.1.195; RXN-1102)
   enzyme: Cinnamyl-alcohol dehydrogenase, encoded by Ah6G21420, Ah7G00040, Ah4G01060, Ah2G23770, Ah7G00060, Ah7G00050, Ah7G04880, Ah4G21030, Ah1G35620, Ah8G05570, Ah8G05590, Ah3G23600, Ah2G11440

Genes (53): Ah1G50220, Ah6G39870, Ah3G25850, Ah3G25860, Ah2G13360, Ah8G24100, Ah4G29030, Ah6G10510, Ah2G13670, Ah6G25810, Ah8G34350, Ah8G34370, Ah6G00770, Ah4G27840, Ah5G19500, Ah5G19470, Ah5G19480, Ah8G08270, Ah1G55310, Ah6G08480, Ah6G08500, Ah2G18080, Ah2G18090, Ah7G05090, Ah7G14840, Ah1G30530, Ah5G34010, Ah5G34020, Ah4G04200, Ah1G18500, Ah2G28310, Ah2G32610, Ah4G19450, Ah7G09560, Ah8G24880, Ah6G16020, Ah3G43840, Ah2U00980, Ah7G02260, Ah6G21420, Ah7G00040, Ah4G01060, Ah2G23770, Ah7G00060, Ah7G00050, Ah7G04880, Ah4G21030, Ah1G35620, Ah8G05570, Ah8G05590, Ah3G23600, Ah2G11440, Ah2U01360
